RNA polymerase - Yersinia intermedia
KEGG pathway yin03020
Organism: Yersinia intermedia (Prokaryotes > Bacteria > Enterobacteria > Yersinia)
Genes are placed on KEGG's reference pathway by orthology. The organism may not use every step.
Class: Genetic Information Processing > Transcription

[Genes]
  rpoB (CH53_2095): DNA-directed RNA polymerase, beta subunit [K03043; EC 2.7.7.6]
  rpoC (CH53_2096): DNA-directed RNA polymerase, beta' subunit [K03046; EC 2.7.7.6]
  rpoA (CH53_1463): DNA-directed RNA polymerase, alpha subunit [K03040; EC 2.7.7.6]
  rpoZ (CH53_1827): DNA-directed RNA polymerase, omega subunit [K03060; EC 2.7.7.6]
